Secondary metabolism > terpenoids > carotenoid biosynthesis > carotenes > lycopene epsilon cyclase (LCY-e)
Secale cereale, MapMan bin assignment (PLAZA 5.0)

Identifier: 9.1.6.1.5
Parent bin: Secondary metabolism > terpenoids > carotenoid biosynthesis > carotenes

Genes assigned to this bin (1):
- GWHGASIY015020
